EMBL GEMs Aerococcus urinaehominis CCUG42038B: Valine, leucine, and isoleucine metabolism
Organism: Aerococcus urinaehominis CCUG42038B
14 reactions and 10 genes.
The model file names no subsystems; reactions are grouped by the subsystem or pathway that their identifiers have in BiGG, VMH, KEGG or MetaCyc, so a group may be only a fragment of its pathway.

- H+ + 2 Pyruvate → (S)-2-Acetolactate + CO2 in the cytosol. Acetolactate synthase (EC 2.2.1.6), encoded by WP_067978039.1 and WP_067978040.1.
- (R)-2,3-Dihydroxy-3-methylbutanoate → 3-Methyl-2-oxobutanoate + H2O in the cytosol. Dihydroxy-acid dehydratase (2,3-dihydroxy-3-methylbutanoate) (EC 4.2.1.9), encoded by WP_067978789.1.
- 3-Methyl-2-oxobutanoate + Acetyl-CoA + H2O → 3-Carboxy-3-hydroxy-4-methylpentanoate + CoA + H+ in the cytosol. 2-isopropylmalate synthase (EC 2.3.3.13), encoded by WP_067977474.1.
- 2-Isopropylmaleate + H2O ⇌ 3-Carboxy-3-hydroxy-4-methylpentanoate in the cytosol. 2-isopropylmalate hydratase (EC 4.2.1.33), encoded by WP_074572547.1 or (WP_067977465.1 and WP_074572547.1).
- 2-Oxoglutarate + L-Valine ⇌ 3-Methyl-2-oxobutanoate + L-Glutamate in the cytosol. Valine transaminase (EC 2.6.1.6), encoded by WP_067978794.1.
- 2-Oxoglutarate + L-Isoleucine ⇌ (S)-3-Methyl-2-oxopentanoate + L-Glutamate in the cytosol. Isoleucine transaminase (EC 2.6.1.42), encoded by WP_067978794.1.
- 2-Oxoglutarate + L-Leucine ⇌ 4-Methyl-2-oxopentanoate + L-Glutamate in the cytosol. Leucine transaminase (EC 2.6.1.67), encoded by WP_067978794.1.
- 3-Carboxy-2-hydroxy-4-methylpentanoate + NAD+ → 3-Carboxy-4-methyl-2-oxopentanoate + H+ + NADH in the cytosol. 3-isopropylmalate dehydrogenase (EC 1.1.1.85), encoded by WP_067977472.1.
- 3-Carboxy-4-methyl-2-oxopentanoate + H+ → 4-Methyl-2-oxopentanoate + CO2 in the cytosol. 2-Oxo-4-methyl-3-carboxypentanoate decarboxylation (EC 1.1.1.85), encoded by WP_067977472.1 (can also be spontaneous).
- 3-Carboxy-2-hydroxy-4-methylpentanoate ⇌ 2-Isopropylmaleate + H2O in the cytosol. 3-isopropylmalate dehydratase (EC 4.2.1.33), encoded by WP_074572547.1 or (WP_067977465.1 and WP_074572547.1).
- L-Threonine → 2-Oxobutanoate + Ammonium in the cytosol. L-threonine deaminase (EC 4.3.1.19), encoded by WP_067978034.1.
- 2-Oxobutanoate + H+ + Pyruvate → (S)-2-Aceto-2-hydroxybutanoate + CO2 in the cytosol. 2-aceto-2-hydroxybutanoate synthase (EC 2.2.1.6), encoded by WP_067978039.1 and WP_067978040.1.
- (S)-2-Aceto-2-hydroxybutanoate + H+ + NADPH ⇌ (R)-2,3-Dihydroxy-3-methylpentanoate + NADP+ in the cytosol. Ketol-acid reductoisomerase (2-Acetolactate) (EC 1.1.1.86), encoded by WP_067978036.1.
- (R)-2,3-Dihydroxy-3-methylpentanoate → (S)-3-Methyl-2-oxopentanoate + H2O in the cytosol. Dihydroxy-acid dehydratase (2,3-dihydroxy-3-methylpentanoate) (EC 4.2.1.9), encoded by WP_067978789.1.

Genes: WP_067978039.1, WP_067978040.1, WP_067978789.1, WP_067978794.1, WP_067977472.1, WP_074572547.1, WP_067977465.1, WP_067977474.1, WP_067978036.1, WP_067978034.1